L-arginine biosynthesis in Longimonas halophila

Class: Amino-acid biosynthesis. Proteins placed by automatic annotation (unreviewed entries).

Sub-pathway: carbamoyl phosphate from bicarbonate
Step 1 of 1: carbamoyl-phosphate synthase (glutamine-hydrolyzing) (EC 6.3.5.5). Genes: carA (CRI93_08750, A0A2H3NL15)
  hydrogencarbonate + L-glutamine + 2 ATP + H2O = carbamoyl phosphate + L-glutamate + 2 ADP + phosphate + 2 H(+) [RHEA:18633]
  L-glutamine + H2O = L-glutamate + NH4(+) [RHEA:15889]
